MapMan bin: Phytohormone action > auxin > transport > auxin efflux transporter (ABCB19)
Species: Pisum sativum
Database: MapMan bin assignment (PLAZA 5.0)
Identifier: 11.2.4.3
Parent bin: Phytohormone action > auxin > transport

Genes assigned to this bin (1):
- Psat1g074600
